# RNA processing > organelle machinery > pre-mRNA splicing > plastidial RNA splicing > group-II intron splicing > CRS2-CAF splicing factor complexes

Organism: Malus domestica
Source: MapMan bin assignment (PLAZA 5.0)

RNA processing > organelle machinery > pre-mRNA splicing > plastidial RNA splicing > group-II intron splicing > CRS2-CAF splicing factor complexes > component CRS2 (1):
- MD17G1245600

RNA processing > organelle machinery > pre-mRNA splicing > plastidial RNA splicing > group-II intron splicing > CRS2-CAF splicing factor complexes > component CAF (3):
- MD02G1059500
- MD13G1094700
- MD15G1193500

Identifier: 16.11.4.1.1.9
Parent bin: RNA processing > organelle machinery > pre-mRNA splicing > plastidial RNA splicing > group-II intron splicing
Child terms with annotated genes: RNA processing > organelle machinery > pre-mRNA splicing > plastidial RNA splicing > group-II intron splicing > CRS2-CAF splicing factor complexes > component CRS2 (1); RNA processing > organelle machinery > pre-mRNA splicing > plastidial RNA splicing > group-II intron splicing > CRS2-CAF splicing factor complexes > component CAF (3)
